Massilia sp. Dwa41.01b

Carbohydrate-active enzymes of this genome, by CAZy family (locus or protein name [GenBank protein]).
Taxonomy ID: 2709302
Lineage: cellular organisms; Bacteria; Pseudomonadati; Pseudomonadota; Betaproteobacteria; Burkholderiales; Oxalobacteraceae; Telluria group; Massilia; unclassified Massilia
Glycoside Hydrolases (GH) in 36 proteins; GlycosylTransferases (GT) in 33 proteins; Polysaccharide Lyases (PL) in 7 proteins; Carbohydrate Esterases (CE) in 3 proteins; Carbohydrate-Binding Modules (CBM) in 5 proteins

GH1
  G4G28_09950 [QNA88739.1]
  G4G28_12230 [QNA89056.1]
  G4G28_20665 (fragment) [QNA91160.1]
  G4G28_06695 [QNA88269.1]
  G4G28_06670 [QNA88266.1]
  G4G28_07070 [QNA88323.1]
GH2
  G4G28_01275 [QNA87443.1]
  G4G28_06855 [QNA88293.1]
GH3
  G4G28_06675 [QNA88267.1]
GH9
  G4G28_11965 (fragment) [QNA89014.1]
GH13
  G4G28_20200 [QNA90241.1]
  G4G28_20380 [QNA91155.1]
  G4G28_20235 [QNA90248.1]
GH16
  G4G28_06730 [QNA90985.1]
GH16+CBM4+CBM4
  G4G28_19345 [QNA90114.1]
GH16+CBM56
  G4G28_12835 [QNA89139.1]
GH19
  G4G28_21370 (fragment) [QNA91172.1]
  G4G28_03580 [QNA87781.1]
GH20
  G4G28_03385 (fragment) [QNA90949.1]
  G4G28_03380 (fragment) [QNA87745.1]
GH23
  G4G28_21555 [QNA91177.1]
  G4G28_08530 [QNA88527.1]
  G4G28_18360 (fragment) [QNA89972.1]
GH23+CBM50
  G4G28_09450 [QNA88654.1]
GH28
  G4G28_13335 [QNA89201.1]
GH43
  G4G28_13815 [QNA89273.1]
  G4G28_13785 [QNA89268.1]
GH65
  G4G28_23980 [QNA90804.1]
GH94
  G4G28_23195 (fragment) [QNA90690.1]
GH102
  G4G28_03675 [QNA87796.1]
GH103
  G4G28_07555 (MltB) [QNA88391.1]
GH105
  G4G28_13265 [QNA89191.1]
GH133
  G4G28_20240 [QNA90249.1]
GHnc
  G4G28_12150 (MltG) [QNA89041.1]
GT2
  G4G28_17655 [QNA89859.1]
  G4G28_14805 [QNA89425.1]
  G4G28_20760 [QNA90326.1]
  G4G28_07425 [QNA88373.1]
  G4G28_16450 [QNA89660.1]
GT4
  G4G28_16500 [QNA89670.1]
  G4G28_07880 [QNA91006.1]
  G4G28_20740 (fragment) [QNA90325.1]
  G4G28_12325 (fragment) [QNA89066.1]
  G4G28_12540 (fragment) [QNA89095.1]
  G4G28_17660 [QNA89860.1]
  G4G28_06450 [QNA88230.1]
  G4G28_06860 (fragment) [QNA88294.1]
  G4G28_24110 [QNA90818.1]
  G4G28_22205 [QNA90537.1]
  G4G28_20735 [QNA90324.1]
  G4G28_24095 [QNA90816.1]
GT9
  G4G28_01290 (fragment) [QNA87446.1]
  G4G28_01295 (fragment) [QNA90920.1]
  G4G28_01300 [QNA87447.1]
GT14
  G4G28_07865 [QNA88431.1]
GT19
  G4G28_14275 (LpxB) [QNA89346.1]
GT26
  G4G28_07895 [QNA88433.1]
GT28
  G4G28_05270 (MurG) [QNA90968.1]
GT51
  G4G28_02580 [QNA87638.1]
  G4G28_22985 [QNA90657.1]
  G4G28_11290 [QNA88925.1]
  G4G28_21385 (MtgA) [QNA90410.1]
  G4G28_12650 [QNA91062.1]
GT119
  G4G28_04040 (RodA) [QNA87846.1]
  G4G28_05265 (FtsW) [QNA88039.1]
GT121
  G4G28_20680 [QNA90315.1]
  G4G28_24120 [QNA90820.1]
PL12
  G4G28_07885 [QNA91007.1]
PL15
  G4G28_07860 [QNA88430.1]
PLnc
  G4G28_10795 [QNA88849.1]
  G4G28_07375 (fragment) [QNA90996.1]
  G4G28_10535 [QNA88817.1]
  G4G28_10800 [QNA88850.1]
  G4G28_10790 [QNA88848.1]
CE4
  G4G28_05515 (PuuE) [QNA88082.1]
CE11
  G4G28_05315 [QNA88045.1]
CE12
  G4G28_13235 [QNA89187.1]
CBM6+GH16
  G4G28_18990 [QNA90056.1]
CBM48+GH13
  G4G28_01665 [QNA90929.1]